Gut microbiome atlas model msp_0873: Riboflavin metabolism
Organism: Olsenella sp. Marseille-P2300 (metagenomic species pangenome msp_0873)
4 reactions.
The model file names no subsystems; reactions are grouped by the subsystem or pathway that their identifiers have in BiGG, VMH, KEGG or MetaCyc, so a group may be only a fragment of its pathway.

reaction | equation | compartment | EC | gene rule | PMID
pyrimidine phosphatase | H2O + 5-Amino-6--5-phosphoribitylaminouracil → Phosphate + H+ + 4--1-D-Ribitylamino-5-aminouracil | cytosol | 3.1.3.- | - | -
ATP:FMN adenylyltransferase | ATP + FMN → PPi + FAD | cytosol | 2.7.7.2 | - | -
Riboflavin-5-phosphate phosphohydrolase (acid optimum) | H2O + FMN → Phosphate + H+ + Riboflavin | cytosol | 3.1.3.2 | - | -
ATP:riboflavin 5'-phosphotransferase | ATP + Riboflavin → ADP + FMN | cytosol | 2.7.1.26 | - | -